A KEGG organism pathway
Organism: Brevundimonas pondensis (Prokaryotes > Bacteria > Alphaproteobacteria > Brevundimonas)
Genes are placed on KEGG's reference pathway by orthology. The organism may not use every step.

Genes
* IFE19_09605: Ku protein [K10979]
* IFE19_15705: Ku protein [K10979]
* ligD (IFE19_15690): DNA ligase D [K01971; EC 6.5.1.1]

Name of this pathway: Non-homologous end-joining - Brevundimonas pondensis
KEGG pathway bpon03450
Class: Genetic Information Processing > Replication and repair
